# Chromatin organisation > nucleosome remodeling > CHD chromatin remodeling activities > CHD3-type chromatin remodeling factor (PKL/PKR)

Organism: Tarenaya hassleriana
Source: MapMan bin assignment (PLAZA 5.0)

Genes assigned to this bin (5):
- THA.LOC104803635
- THA.LOC104803854
- THA.LOC104806217
- THA.LOC104811657
- THA.LOC104812917

Identifier: 12.4.7.2
Parent bin: Chromatin organisation > nucleosome remodeling > CHD chromatin remodeling activities
